# Taurine and hypotaurine metabolism - Salimicrobium sp. PL1-032A
KEGG pathway sapl00430
Organism: Salimicrobium sp. PL1-032A (Prokaryotes > Bacteria > Bacilli > Salimicrobium)
Derived from the reference map by orthology, which does not show that the pathway is active here.
Only part of this genome's gene assignments is listed here.
Class: Metabolism > Metabolism of other amino acids

Reactions
- Acetyl-CoA <=> Acetyl phosphate. Acetyl-CoA + Orthophosphate <=> CoA + Acetyl phosphate (R00230, EC 2.3.1.8). Catalysed by phosphate acetyltransferase: pta (U0355_02935).
- L-Alanine <=> Pyruvate. L-Alanine + NAD+ + H2O <=> Pyruvate + Ammonia + NADH + H+ (R00396, EC 1.4.1.1). Catalysed by alanine dehydrogenase: ald (U0355_01950).

Modules complete in this genome
- Phosphate acetyltransferase-acetate kinase pathway, acetyl-CoA => acetate (M00579)
